A KEGG organism pathway
Organism: Tetrapisispora phaffii (Eukaryotes > Fungi > Ascomycetes > Saccharomycetes)
Genes are placed on KEGG's reference pathway by orthology. The organism may not use every step.

Interactions and regulation (reference wiring, genes placed by orthology)
* TPHA0O01090 is linked to TPHA0P01580 (relation type not given).
* TPHA0C00860 is linked to TPHA0L01210 (relation type not given).
* TPHA0L01210 is linked to TPHA0G00900 (relation type not given).
* TPHA0E01070/TPHA0F03100 is linked to TPHA0G00900 (relation type not given).

Genes
* TPHA0D02200 (TPHA_0D02200): hypothetical protein [K13336]
* TPHA0B00760 (TPHA_0B00760): hypothetical protein [K13337]
* TPHA0O01090 (TPHA_0O01090): hypothetical protein [K13338; EC 3.6.4.-]
* TPHA0P01580 (TPHA_0P01580): hypothetical protein [K13339; EC 3.6.4.-]
* TPHA0C00860 (TPHA_0C00860): hypothetical protein [K13341]
* TPHA0L01210 (TPHA_0L01210): hypothetical protein [K13342]
* TPHA0G00900 (TPHA_0G00900): hypothetical protein [K13343]
* TPHA0E01070 (TPHA_0E01070): hypothetical protein [K13344]
* TPHA0F03100 (TPHA_0F03100): hypothetical protein [K13344]
* TPHA0C02730 (TPHA_0C02730): hypothetical protein [K13345]
* TPHA0C00350 (TPHA_0C00350): hypothetical protein [K13346; EC 2.3.2.27]
* TPHA0B04120 (TPHA_0B04120): hypothetical protein [K06664; EC 2.3.2.27, 2.3.2.36]
* TPHA0O00610 (TPHA_0O00610): hypothetical protein [K13348]
* TPHA0D04130 (TPHA_0D04130): hypothetical protein [K13354]
* TPHA0J02710 (TPHA_0J02710): hypothetical protein [K13354]
* TPHA0B03940 (TPHA_0B03940): hypothetical protein [K12261; EC 4.1.2.63]
* TPHA0A05790 (TPHA_0A05790): hypothetical protein [K00232; EC 1.3.3.6]
* TPHA0E00110 (TPHA_0E00110): hypothetical protein [K07513; EC 2.3.1.16]
* TPHA0O01750 (TPHA_0O01750): hypothetical protein [K13237; EC 1.3.1.124]
* TPHA0B01940 (TPHA_0B01940): hypothetical protein [K15628; EC 7.6.2.4]
* TPHA0D01170 (TPHA_0D01170): hypothetical protein [K15628; EC 7.6.2.4]
* TPHA0C01540 (TPHA_0C01540): hypothetical protein [K01897; EC 6.2.1.3]
* TPHA0G01090 (TPHA_0G01090): hypothetical protein [K01897; EC 6.2.1.3]
* TPHA0I00610 (TPHA_0I00610): hypothetical protein [K01897; EC 6.2.1.3]
* TPHA0F02670 (TPHA_0F02670): hypothetical protein [K13239; EC 5.3.3.8]
* TPHA0F02640 (TPHA_0F02640): hypothetical protein [K22587; EC 5.3.3.21]
* TPHA0J02380 (TPHA_0J02380): hypothetical protein [K03426; EC 3.6.1.22]
* TPHA0E02020 (TPHA_0E02020): hypothetical protein [K00624; EC 2.3.1.7]
* TPHA0I03070 (TPHA_0I03070): hypothetical protein [K00624; EC 2.3.1.7]
* TPHA0P00570 (TPHA_0P00570): hypothetical protein [K00624; EC 2.3.1.7]
* TPHA0G00700 (TPHA_0G00700): hypothetical protein [K00869; EC 2.7.1.36]
* TPHA0D00400 (TPHA_0D00400): hypothetical protein [K00830; EC 2.6.1.44, 2.6.1.45, 2.6.1.51]
* TPHA0A02240 (TPHA_0A02240): hypothetical protein [K00273; EC 1.4.3.3]
* TPHA0B02210 (TPHA_0B02210): hypothetical protein [K00031; EC 1.1.1.42]
* TPHA0B03660 (TPHA_0B03660): hypothetical protein [K00031; EC 1.1.1.42]
* TPHA0C01690 (TPHA_0C01690): hypothetical protein [K03781; EC 1.11.1.6]
* TPHA0J01180 (TPHA_0J01180): hypothetical protein [K03781; EC 1.11.1.6]
* TPHA0L02360 (TPHA_0L02360): hypothetical protein [K03781; EC 1.11.1.6]
* TPHA0P01840 (TPHA_0P01840): hypothetical protein [K03781; EC 1.11.1.6]
* TPHA0A00490 (TPHA_0A00490): hypothetical protein [K11187; EC 1.11.1.24]
* TPHA0E00450 (TPHA_0E00450): hypothetical protein [K04565; EC 1.15.1.1]
* TPHA0I02840 (TPHA_0I02840): hypothetical protein [K04565; EC 1.15.1.1]
* TPHA0D02730 (TPHA_0D02730): hypothetical protein [K04564; EC 1.15.1.1]
* TPHA0E00490 (TPHA_0E00490): mitochondrial 37S ribosomal protein RSM26 [K04564; EC 1.15.1.1]
* TPHA0E01950 (TPHA_0E01950): hypothetical protein [K04564; EC 1.15.1.1]

Name of this pathway: Peroxisome - Tetrapisispora phaffii
KEGG pathway tpf04146
Class: Cellular Processes > Transport and catabolism

Peroxisomes are essential organelles that play a key role in redox signalling and lipid homeostasis. They contribute to many crucial metabolic processes such as fatty acid oxidation, biosynthesis of ether lipids and free radical detoxification. The biogenesis of peroxisomes starts with the early peroxins PEX3, PEX16 and PEX19 and proceeds via several steps. The import of membrane proteins into peroxisomes needs PEX19 for recognition, targeting and insertion via docking at PEX3. Matrix proteins in the cytosol are recognized by peroxisomal targeting signals (PTS) and transported to the docking complex at the peroxisomal membrane. Peroxisomes' deficiencies lead to severe and often fatal inherited peroxisomal disorders (PD). PDs are usually classified in two groups. The first group is disorders of peroxisome biogenesis which include Zellweger syndrome, and the second group is single peroxisomal enzyme deficiencies.
